Coxiella burnetii 2014-PE-15890
===============================

Carbohydrate-active enzymes of this genome, by CAZy family (locus or protein name [GenBank protein]).
Taxonomy ID: 777
Lineage: cellular organisms; Bacteria; Pseudomonadati; Pseudomonadota; Gammaproteobacteria; Legionellales; Coxiellaceae; Coxiella
Glycoside Hydrolases (GH) in 13 proteins; GlycosylTransferases (GT) in 18 proteins; Carbohydrate Esterases (CE) in 1 proteins; Carbohydrate-Binding Modules (CBM) in 2 proteins

GH3 (1): D6219_07630 [AZV75665.1]
GH18 (2): D6219_09750 [AZV76012.1]; D6219_01775 [AZV74671.1]
GH23+CBM50+CBM50+CBM50 (1): D6219_11550 [AZV76305.1]
GH24 (1): D6219_09210 [AZV75928.1]
GH65 (2): D6219_08795 (fragment) [AZV75860.1]; D6219_08790 (fragment) [AZV75859.1]
GH103 (2): D6219_10480 (MltB) [AZV76125.1]; D6219_08610 [AZV75833.1]
GHnc (4): D6219_03860 (fragment) [AZV75034.1]; D6219_01875 [AZV74690.1]; D6219_10775 (MltG) [AZV76174.1]; D6219_08965 [AZV75890.1]
GT2 (5): D6219_07410 [AZV75626.1]; D6219_07390 [AZV75623.1]; D6219_10325 [AZV76100.1]; D6219_09360 [AZV75949.1]; D6219_04015 [AZV75061.1]
GT4 (4): D6219_08180 [AZV75758.1]; D6219_08190 [AZV75760.1]; D6219_08175 [AZV75757.1]; D6219_08200 [AZV75762.1]
GT9 (2): D6219_03995 (WaaF) [AZV75057.1]; D6219_01550 [AZV74636.1]
GT19 (1): D6219_07010 [AZV75560.1]
GT28 (1): D6219_00830 [AZV74511.1]
GT30 (1): D6219_01215 [AZV74576.1]
GT51 (1): D6219_02700 [AZV74836.1]
GT119 (2): D6219_00845 (FtsW) [AZV74514.1]; D6219_10475 (RodA) [AZV76124.1]
GT121 (1): D6219_04005 [AZV75059.1]
CE11 (1): D6219_00795 [AZV74504.1]
CBM50 (1): D6219_03950 [AZV75048.1]